One subsystem of EMBL GEMs Corynebacterium spheniscorum J11 PG 39, a genome-scale metabolic model of Corynebacterium spheniscorum J11 PG 39: 74 reactions and 57 genes.
The model file names no subsystems; reactions are grouped by the subsystem or pathway that their identifiers have in BiGG, VMH, KEGG or MetaCyc, so a group may be only a fragment of its pathway.

reaction | equation | compartment | EC | gene rule | PMID
2-dehydro-D-gluconate reductase (NADH) | H+ + Nicotinamide adenine dinucleotide - reduced + 2-Dehydro-D-gluconate → D-Gluconate + Nicotinamide adenine dinucleotide | cytosol | - | WP_092284228.1 | -
Gluconokinase | ATP + D-Gluconate → 6-Phospho-D-gluconate + ADP + H+ | cytosol | 2.7.1.12 | WP_092286834.1 | -
2-dehydro-D-gluconate reductase (NADPH) | H+ + Nicotinamide adenine dinucleotide phosphate - reduced + 2-Dehydro-D-gluconate → D-Gluconate + Nicotinamide adenine dinucleotide phosphate | cytosol | 1.1.1.215 | WP_092284228.1 | -
2hh24dd hydratase | H2O + 2-Hydroxyhepta-2-4-dienedioate → 2,4-Dihydroxyhept-2-enedioate | cytosol | - | WP_092285700.1 | -
2,4-dihydroxyhept-2-ene-1,7-dioic acid aldolase | 2,4-Dihydroxyhept-2-enedioate → Pyruvate + Succinic semialdehyde | cytosol | 4.1.2.52 | WP_092285697.1 | -
Methylisocitrate lyase | Methylisocitrate ⇌ Pyruvate + Succinate | cytosol | 4.1.3.30 | WP_092283506.1 | -
Propanoyl-CoA: succinate CoA-transferase | Propanoyl-CoA + Succinate → Propionate (n-C3:0) + Succinyl-CoA | cytosol | 2.8.3.1 | WP_092286562.1 | -
Propionate kinase | ADP + Propanoyl phosphate ⇌ ATP + Propionate (n-C3:0) | cytosol | 2.7.2.15 | WP_092285819.1 | -
N-Acetylneuraminate lyase | N-Acetylneuraminate → N-Acetyl-D-mannosamine + Pyruvate | cytosol | 4.1.3.3 | WP_092285809.1 | -
Adenosine hydrolase | Adenosine + H2O → Adenine + D-Ribose | cytosol | 3.2.2.8 | WP_092283820.1 | -
Ribokinase | ATP + D-Ribose → ADP + H+ + Alpha-D-Ribose 5-phosphate | cytosol | 2.7.1.15 | WP_092284045.1 | -
Ribose 5-phosphate phosphatase | H2O + Alpha-D-Ribose 5-phosphate → Phosphate + D-Ribose | cytosol | - | WP_092285019.1 | -
Alcohol dehydrogenase (glycerol) | D-Glyceraldehyde + H+ + Nicotinamide adenine dinucleotide - reduced ⇌ Glycerol + Nicotinamide adenine dinucleotide | cytosol | 1.1.1.72 | - | -
Glycerol kinase | ATP + Glycerol → ADP + Glycerol 3-phosphate + H+ | cytosol | 2.7.1.30 | WP_092286889.1 | -
Glycerol-3-phosphatase | Glycerol 3-phosphate + H2O → Glycerol + Phosphate | cytosol | 3.1.3.21 | WP_092285019.1 or WP_092287296.1 | -
Aldehyde dehydrogenase (phenylacetaldehyde, NAD) | H2O + Nicotinamide adenine dinucleotide + Phenylacetaldehyde ⇌ 2 H+ + Nicotinamide adenine dinucleotide - reduced + Phenylacetic acid | cytosol | 1.2.1.5 | WP_092286702.1 | -
Phenylacetate-CoA ligase | ATP + Coenzyme A + Phenylacetic acid → AMP + Phenylacetyl-CoA + Diphosphate | cytosol | 6.2.1.30 | WP_092286770.1 | -
Ring 1,2-phenylacetyl-CoA epoxidase (NADPH) | H+ + Nicotinamide adenine dinucleotide phosphate - reduced + O2 + Phenylacetyl-CoA → H2O + Nicotinamide adenine dinucleotide phosphate + Ring 1,2-epoxyphenylacetyl-CoA | cytosol | - | WP_092286772.1 and WP_092286774.1 and WP_092286776.1 and WP_092286778.1 and WP_092286826.1 | -
Ring 1,2-epoxyphenylacetyl-CoA isomerase (oxepin-CoA forming) | Ring 1,2-epoxyphenylacetyl-CoA ⇌ 2-oxepin-2(3H)-ylideneacetyl-CoA | cytosol | - | WP_092286780.1 | -
Oxepin-CoA hydrolase/ 3-oxo-5,6-dehydrosuberyl-CoA semialdehyde dehydrogenase (NADP+) | 2-oxepin-2(3H)-ylideneacetyl-CoA + 2 H2O + Nicotinamide adenine dinucleotide phosphate → 3-oxo-5,6-dehydrosuberyl-CoA + 2 H+ + Nicotinamide adenine dinucleotide phosphate - reduced | cytosol | - | WP_092286788.1 | -
3-oxo-5,6-dehydrosuberyl-CoA thiolase | 3-oxo-5,6-dehydrosuberyl-CoA + Coenzyme A → 2,3-dehydroadipyl-CoA + Acetyl-CoA | cytosol | 2.3.1.223 | WP_092286780.1 and WP_092286782.1 | -
2,3-dehydroadipyl-CoA hydratase | 2,3-dehydroadipyl-CoA + H2O ⇌ (3S)-3-Hydroxyadipyl-CoA | cytosol | 4.2.1.17 | WP_092286828.1 | -
3-hydroxyadipyl-CoA dehydrogenase (NAD+) | (3S)-3-Hydroxyadipyl-CoA + Nicotinamide adenine dinucleotide ⇌ H+ + Nicotinamide adenine dinucleotide - reduced + 3-Oxoadipyl-CoA | cytosol | 1.1.1.35 | - | -
Aldehyde dehydrogenase (propanal, NADP) | H2O + Nicotinamide adenine dinucleotide phosphate + Propanal → 2 H+ + Nicotinamide adenine dinucleotide phosphate - reduced + Propionate (n-C3:0) | cytosol | - | WP_092285031.1 | -
Aldehyde dehydrogenase (butanal, NAD) | Butanal + H2O + Nicotinamide adenine dinucleotide → Butyrate (n-C4:0) + 2 H+ + Nicotinamide adenine dinucleotide - reduced | cytosol | - | WP_092286702.1 | -
Butyraldehyde:ferredoxin oxidoreductase | Butanal + H2O + Ferredoxin (oxidized form 4:2) ⇌ Butyrate (n-C4:0) + 3 H+ + Ferredoxin (reduced form 4:2) | cytosol | - | - | -
Pyruvate synthase | 2-Oxobutanoate + Coenzyme A + Ferredoxin (oxidized form 4:2) ⇌ CO2 + H+ + Propanoyl-CoA + Ferredoxin (reduced form 4:2) | cytosol | - | - | -
2-methylcitrate synthase | H2O + Oxaloacetate + Propanoyl-CoA → 2-Methylcitrate + Coenzyme A + H+ | cytosol | 2.3.3.5 | - | -
2-methylcitrate dehydratase | 2-Methylcitrate → Cis-2-Methylaconitate + H2O | cytosol | 4.2.1.79 | WP_092283504.1 | -
2-methylisocitrate dehydratase | Cis-2-Methylaconitate + H2O ⇌ Methylisocitrate | cytosol | 4.2.1.99 | - | -
Phosphate acetyltransferase | Phosphate + Propanoyl-CoA → Coenzyme A + Propanoyl phosphate | cytosol | 2.3.1.8 | WP_092285976.1 | -
N-acetylmannosamine 6-phosphate epimerase | N-Acetyl-D-mannosamine 6-phosphate ⇌ N-Acetyl-D-glucosamine 6-phosphate | cytosol | 5.1.3.9 | WP_092285805.1 | -
N-acetylglucosamine-6-phosphate deacetylase | N-Acetyl-D-glucosamine 6-phosphate + H2O → Acetate + D-Glucosamine 6-phosphate | cytosol | 3.5.1.25 | WP_092285841.1 | -
Glucosamine-6-phosphate deaminase | D-Glucosamine 6-phosphate + H2O → D-Fructose 6-phosphate + Ammonium | cytosol | 3.5.99.6 | WP_092285787.1 or WP_092285811.1 | -
D-fructose 6-phosphate phosphatase | D-Fructose 6-phosphate + H2O → D-Fructose + Phosphate | cytosol | - | WP_092285019.1 | -
Xylose isomerase | D-Glucose ⇌ D-Fructose | cytosol | 5.3.1.5 | - | -
Mannose-6-phosphate isomerase | D-Mannose 6-phosphate ⇌ D-Fructose 6-phosphate | cytosol | 5.3.1.8 | WP_092283576.1 | -
Cytidine hydrolase | Cytidine + H2O → Cytosine + D-Ribose | cytosol | 3.2.2.8 | WP_092283820.1 or WP_092284276.1 | -
Beta-fructofuranosidase | H2O + Sucrose 6-phosphate → D-Fructose + D-Glucose 6-phosphate | cytosol | 3.2.1.26 | WP_092284829.1 | -
Phosphoglucomutase | D-Glucose 1-phosphate ⇌ D-Glucose 6-phosphate | cytosol | 5.4.2.5 | WP_092283804.1 or WP_092285632.1 | -
Alpha,alpha-trehalose-phosphate synthase (UDP-forming) | D-Glucose 6-phosphate + UDPglucose → H+ + Alpha,alpha'-Trehalose 6-phosphate + UDP | cytosol | 2.4.1.15 | WP_092285823.1 | -
Trehalose-6-phosphate hydrolase | H2O + Alpha,alpha'-Trehalose 6-phosphate → D-Glucose 6-phosphate + D-Glucose | cytosol | 3.2.1.93 | WP_092285280.1 | -
Trehalose-phosphatase | H2O + Alpha,alpha'-Trehalose 6-phosphate → Phosphate + Trehalose | cytosol | 3.1.3.12 | WP_092285819.1 | -
Maltose trehalose isomerase | Trehalose ⇌ Maltose | cytosol | 5.4.99.16 | WP_092284085.1 or WP_092284087.1 | -
Amylomaltase (maltotriose) | Maltose + Maltotriose → D-Glucose + Maltotetraose | cytosol | 2.4.1.25 | WP_092284248.1 | -
Amylomaltase (maltotetraose) | Maltose + Maltotetraose → D-Glucose + Maltopentaose | cytosol | 2.4.1.25 | WP_092284248.1 | -
Amylomaltase (maltopentaose) | Maltose + Maltopentaose → D-Glucose + Maltohexaose | cytosol | 2.4.1.25 | WP_092284248.1 | -
Amylomaltase (maltohexaose) | Maltose + Maltohexaose → D-Glucose + Maltoheptaose | cytosol | 2.4.1.25 | WP_092284248.1 | -
Maltodextrin phosphorylase (maltoheptaose) | Maltoheptaose + Phosphate ⇌ D-Glucose 1-phosphate + Maltohexaose | cytosol | 2.4.1.1 | WP_092284486.1 | -
Maltodextrin phosphorylase (maltopentaose) | Maltopentaose + Phosphate ⇌ D-Glucose 1-phosphate + Maltotetraose | cytosol | 2.4.1.1 | WP_092284486.1 | -
Maltodextrin phosphorylase (maltohexaose) | Maltohexaose + Phosphate ⇌ D-Glucose 1-phosphate + Maltopentaose | cytosol | 2.4.1.1 | WP_092284486.1 | -
Maltodextrin glucosidase (maltotetraose) | H2O + Maltotetraose → D-Glucose + Maltotriose | cytosol | - | WP_092284558.1 | -
Maltodextrin glucosidase (maltotriose) | H2O + Maltotriose → D-Glucose + Maltose | cytosol | 3.2.1.20 | WP_092284558.1 | -
Fructose-1-phosphate kinase | ATP + D-Fructose 1-phosphate → ADP + D-Fructose 1,6-bisphosphate + H+ | cytosol | 2.7.1.56 | WP_092284685.1 | -
Galactokinase | ATP + D-Galactose ⇌ ADP + Alpha-D-Galactose 1-phosphate + H+ | cytosol | 2.7.1.6 | WP_092284340.1 | -
Hydroxypyruvate reductase (NADH) | H+ + Hydroxypyruvate + Nicotinamide adenine dinucleotide - reduced → (R)-Glycerate + Nicotinamide adenine dinucleotide | cytosol | 1.1.1.81 | WP_092284228.1 | -
Hydroxypyruvate reductase (NADPH) | H+ + Hydroxypyruvate + Nicotinamide adenine dinucleotide phosphate - reduced → (R)-Glycerate + Nicotinamide adenine dinucleotide phosphate | cytosol | 1.1.1.81 | WP_092284228.1 | -
B-galactosidase | H2O + Lactose → D-Galactose + D-Glucose | periplasm | 3.2.1.23 | - | -
Lactaldehyde dehydrogenase | H2O + L-Lactaldehyde + Nicotinamide adenine dinucleotide → 2 H+ + L-Lactate + Nicotinamide adenine dinucleotide - reduced | cytosol | 1.2.1.22 | WP_092285031.1 or WP_092286702.1 | -
Lacaldehyde reductase (S-propane-1,2-diol forming) | H+ + L-Lactaldehyde + Nicotinamide adenine dinucleotide - reduced ⇌ (S)-Propane-1,2-diol + Nicotinamide adenine dinucleotide | cytosol | 1.1.1.77 | - | -
2-Oxobutanoate formate lyase | 2-Oxobutanoate + Coenzyme A → Formate + Propanoyl-CoA | cytosol | 2.3.1.54 | WP_092285490.1 or (WP_092285486.1 and WP_092285490.1) or (WP_092285486.1 and WP_092285488.1 and WP_092285490.1) | -
2-oxopent-4-enoate hydratase | H2O + 2-Oxopent-4-enoate → 4-Hydroxy-2-oxopentanoate | cytosol | 4.2.1.80 | WP_092285700.1 | -
Oxalyl-CoA decarboxylase | H+ + Oxalyl-CoA → CO2 + Formyl-CoA | cytosol | 4.1.1.8 | - | -
Phosphoglycolate phosphatase | 2-Phosphoglycolate + H2O → Glycolate + Phosphate | cytosol | 3.1.3.18 | WP_092284166.1 | -
Phosphomannomutase | D-Mannose 1-phosphate ⇌ D-Mannose 6-phosphate | cytosol | 5.4.2.8 | WP_092283394.1 or WP_092283572.1 or WP_092284440.1 | -
Mannose 6-phosphate phosphatase | H2O + D-Mannose 6-phosphate → D-Mannose + Phosphate | cytosol | - | WP_092285019.1 or WP_092285420.1 | -
Hexokinase (D-mannose:ATP) | ATP + D-Mannose → ADP + H+ + D-Mannose 6-phosphate | cytosol | 2.7.1.7 | - | -
Phosphopentomutase 2 (deoxyribose) | 2-Deoxy-D-ribose 1-phosphate ⇌ 2-Deoxy-D-ribose 5-phosphate | cytosol | 5.4.2.7 | - | -
Deoxyribose-phosphate aldolase | 2-Deoxy-D-ribose 5-phosphate → Acetaldehyde + Glyceraldehyde 3-phosphate | cytosol | 4.1.2.4 | WP_092284442.1 | -
Aldehyde dehydrogenase (acetaldehyde, NAD) | Acetaldehyde + H2O + Nicotinamide adenine dinucleotide → Acetate + 2 H+ + Nicotinamide adenine dinucleotide - reduced | cytosol | 1.2.1.5 | WP_092285031.1 or WP_092286702.1 | -
Aldehyde dehydrogenase (acetaldehyde, NADP) | Acetaldehyde + H2O + Nicotinamide adenine dinucleotide phosphate → Acetate + 2 H+ + Nicotinamide adenine dinucleotide phosphate - reduced | cytosol | 1.2.1.5 | WP_092285031.1 | -
Sucrose hydrolyzing enzyme | H2O + Sucrose → D-Fructose + D-Glucose | cytosol | 3.2.1.48 | WP_092284829.1 | -
UDPglucose 4-epimerase | UDPglucose ⇌ UDPgalactose | cytosol | 5.1.3.2 | WP_092285837.1 or WP_092286310.1 or WP_092286395.1 | -
Uridine hydrolase | H2O + Uridine → D-Ribose + Uracil | cytosol | 3.2.2.3 | WP_092283820.1 or WP_092284276.1 | -

Genes: WP_092284228.1, WP_092285700.1, WP_092285809.1, WP_092283820.1, WP_092285841.1, WP_092286702.1, WP_092285031.1, WP_092284248.1, WP_092285805.1, WP_092284276.1, WP_092286828.1, WP_092285697.1, WP_092284442.1, WP_092285019.1, WP_092284829.1, WP_092284685.1, WP_092287296.1, WP_092285787.1, WP_092285811.1, WP_092284340.1, WP_092286889.1, WP_092286834.1, WP_092283576.1, WP_092283504.1, WP_092283506.1, WP_092284558.1, WP_092284486.1, WP_092285420.1, WP_092284085.1, WP_092284087.1, WP_092285490.1, WP_092285486.1, WP_092285488.1, WP_092286788.1, WP_092286780.1, WP_092286782.1, WP_092286772.1, WP_092286774.1, WP_092286776.1, WP_092286778.1, WP_092286826.1, WP_092286770.1, WP_092284166.1, WP_092283804.1, WP_092285632.1, WP_092283394.1, WP_092283572.1, WP_092284440.1, WP_092285819.1, WP_092286562.1, WP_092285976.1, WP_092284045.1, WP_092285280.1, WP_092285823.1, WP_092285837.1, WP_092286310.1, WP_092286395.1

Subsystem: Alternate Carbon Metabolism